Urate degradation in Larimichthys crocea

Class: Purine metabolism. Proteins placed by automatic annotation (unreviewed entries).

Sub-pathway: (S)-allantoin from urate
Step 1 of 3: factor independent urate hydroxylase (EC 1.7.3.3). Genes: D5F01_LYC07055 (A0A6G0IRE7)
  urate + O2 + H2O = 5-hydroxyisourate + H2O2 [RHEA:21368]
Step 3 of 3: 2-oxo-4-hydroxy-4-carboxy-5-ureidoimidazoline decarboxylase (EC 4.1.1.97). Genes: D5F01_LYC22013 (A0A6G0HLH6)
  5-hydroxy-2-oxo-4-ureido-2,5-dihydro-1H-imidazole-5-carboxylate + H(+) = (S)-allantoin + CO2 [RHEA:26301]
